MapMan bin: Cell cycle organisation > mitosis and meiosis > metaphase to anaphase transition > Anaphase-Promoting Complex/Cyclosome (APC/C)-dependent ubiquitination > APC/C E3 ubiquitin protein ligase complex > catalytic core subcomplex > component APC10
Species: Petunia axillaris
Database: MapMan bin assignment (PLAZA 5.0)
Identifier: 13.3.3.1.1.3.2
Parent bin: Cell cycle organisation > mitosis and meiosis > metaphase to anaphase transition > Anaphase-Promoting Complex/Cyclosome (APC/C)-dependent ubiquitination > APC/C E3 ubiquitin protein ligase complex > catalytic core subcomplex

Genes assigned to this bin (1):
- Peaxi162Scf00008g03525
